A KEGG organism pathway
Organism: Aythya fuligula (tufted duck) (Eukaryotes > Animals > Birds > Anseriformes)
Derived from the reference map by orthology, which does not show that the pathway is active here.

## Interactions and regulation (reference wiring, genes placed by orthology)
* Key: -> activation, -| inhibition, => induced expression, =| repressed expression, --- binding, -+- dissociation, ..> indirect effect, -/- lost interaction, ... state change.
* TNFRSF1A -> TRADD
* TRADD -> TRAF2
* TRAF2 -> MTOR; MAPK10/MAPK9/MAPK8; CHUK/IKBKB (indirect effect)
* MTOR -| IRS1/IRS2/IRS4
* CHUK/IKBKB phosphorylates NFKBIB/NFKBIA/NFKBIE
* CHUK/IKBKB -| IRS1/IRS2/IRS4 (phosphorylation)
* MAPK10/MAPK9/MAPK8 -| IRS1/IRS2/IRS4 (phosphorylation)
* TNFRSF1B -> TRAF2
* NFKB1 -+- NFKBIB/NFKBIA/NFKBIE
* NFKB1 => SOCS3
* SOCS3 -| IRS1/IRS2/IRS4; LEPR; JAK2
* LEPR -> JAK2
* LEPR -> PPARA; STK11 (indirect effect)
* JAK2 -> STAT3; PTPN11/116497573 [PTPN11] (phosphorylation)
* STAT3 => SOCS3; POMC; CPT1A
* STAT3 =| PPARGC1A; AGRP; NPY
* CPT1A is linked to ACSL3 group (ACSL3, ACSL1, ACSL4, ACSL6, ACSL5, ACSBG1, ACSBG2) via Acyl-CoA
* ACSL3 group is linked to Fatty acid (relation type not given)
* PPARA => CPT1A
* PPARA is linked to Long-chain fatty acid (relation type not given)
* STK11 -> PRKAA2 group (PRKAA2, PRKAA1, PRKAB2, PRKAB1, PRKAG1, PRKAG2, PRKAG3) (phosphorylation)
* PRKAA2 group -> SLC2A1 (indirect effect)
* PRKAA2 group -| PCK1/PCK2; G6PC1/G6PC2 (indirect effect)
* PRKAA2 group -| ACACB (phosphorylation)
* ACACB is linked to CPT1A via Malonyl-CoA
* PRKCQ -> CHUK/IKBKB; MAPK10/MAPK9/MAPK8
* PRKCQ is linked to Diacylglycerol (relation type not given)
* AKT3/AKT1 is linked to N-Acylsphingosine (relation type not given)
* CD36 is linked to Fatty acid (relation type not given)
* ADIPOQ -> ADIPOR2/ADIPOR1
* ADIPOR2/ADIPOR1 -> PPARA (indirect effect)
* ADIPOR2/ADIPOR1 --- APPL1
* Calcium cation -> CAMKK2
* CAMKK2 -> PRKAA2 group (phosphorylation)
* RXRA/RXRG is linked to 9-cis-Retinoic acid (relation type not given)

## Genes
* TNFRSF1A (116495970): tumor necrosis factor receptor superfamily member 1A [K03158]
* TRADD (116494058): tumor necrosis factor receptor type 1-associated DEATH domain protein [K03171]
* TNFRSF1B (116497610): tumor necrosis factor receptor superfamily member 1B [K05141]
* TRAF2 (116496858): TNF receptor-associated factor 2 isoform X1 [K03173; EC 2.3.2.27]
* MTOR (116497530): serine/threonine-protein kinase mTOR [K07203; EC 2.7.11.1]
* MAPK10 (116489162): mitogen-activated protein kinase 10 isoform X1 [K04440; EC 2.7.11.24]
* MAPK9 (116495022): mitogen-activated protein kinase 9 isoform X1 [K04440; EC 2.7.11.24]
* MAPK8 (116491194): mitogen-activated protein kinase 8 isoform X1 [K04440; EC 2.7.11.24]
* CHUK (116491240): LOW QUALITY PROTEIN: inhibitor of nuclear factor kappa-B kinase subunit alpha [K04467; EC 2.7.11.10]
* IKBKB (116499350): inhibitor of nuclear factor kappa-B kinase subunit beta isoform X1 [K07209; EC 2.7.11.10]
* NFKBIA (116489838): NF-kappa-B inhibitor alpha [K04734]
* NFKBIB (116501518): NF-kappa-B inhibitor beta [K02581]
* NFKBIE (116487165): NF-kappa-B inhibitor epsilon [K05872]
* NFKB1 (116488446): nuclear factor NF-kappa-B p105 subunit isoform X1 [K02580]
* SOCS3 (116496565): suppressor of cytokine signaling 3 [K04696]
* IRS1 (116492767): insulin receptor substrate 1 [K16172]
* IRS2 (116493009): insulin receptor substrate 2 isoform X1 [K07187]
* IRS4 (116494470): insulin receptor substrate 4 [K07187]
* AKT3 (116488009): RAC-gamma serine/threonine-protein kinase [K04456; EC 2.7.11.1]
* AKT1 (116489712): RAC-alpha serine/threonine-protein kinase [K04456; EC 2.7.11.1]
* CD36 (116490472): platelet glycoprotein 4 [K06259]
* ACSL3 (116492353): long-chain-fatty-acid--CoA ligase 3 [K01897; EC 6.2.1.3]
* ACSL1 (116488866): long-chain-fatty-acid--CoA ligase 1 [K01897; EC 6.2.1.3]
* ACSL4 (116494297): long-chain-fatty-acid--CoA ligase 4 isoform X1 [K01897; EC 6.2.1.3]
* ACSL6 (116495017): long-chain-fatty-acid--CoA ligase 6 isoform X1 [K01897; EC 6.2.1.3]
* ACSL5 (116491486): long-chain-fatty-acid--CoA ligase 5 isoform X1 [K01897; EC 6.2.1.3]
* ACSBG1 (116493335): long-chain-fatty-acid--CoA ligase ACSBG1 [K15013; EC 6.2.1.3]
* ACSBG2 (116499133): long-chain-fatty-acid--CoA ligase ACSBG2 isoform X1 [K15013; EC 6.2.1.3]
* PRKCQ (116495169): protein kinase C theta type isoform X1 [K18052; EC 2.7.11.13]
* LEPR (116492192): leptin receptor isoform X1 [K05062]
* JAK2 (116500674): tyrosine-protein kinase JAK2 [K04447; EC 2.7.10.2]
* STAT3 (116498455): signal transducer and activator of transcription 3 isoform X1 [K04692]
* POMC (116487794): pro-opiomelanocortin [K05228]
* AGRP (116494145): agouti-related protein [K05231]
* NPY (116486282): pro-neuropeptide Y [K05232]
* PPARGC1A (116488702): peroxisome proliferator-activated receptor gamma coactivator 1-alpha isoform X1 [K07202]
* PCK1 (116495886): phosphoenolpyruvate carboxykinase, cytosolic [GTP] [K01596; EC 4.1.1.32]
* PCK2 (116501629): phosphoenolpyruvate carboxykinase [GTP], mitochondrial [K01596; EC 4.1.1.32]
* G6PC1 (116498544): glucose-6-phosphatase isoform X1 [K01084; EC 3.1.3.9]
* G6PC2 (116490989): glucose-6-phosphatase 2 isoform X1 [K01084; EC 3.1.3.9]
* 116497573: tyrosine-protein phosphatase non-receptor type 11-like isoform X1 [K07293; EC 3.1.3.48]
* PTPN11 (116496024): tyrosine-protein phosphatase non-receptor type 11 [K07293; EC 3.1.3.48]
* PPARA (116486417): peroxisome proliferator-activated receptor alpha isoform X1 [K07294]
* RXRA (116497085): retinoic acid receptor RXR-alpha isoform X1 [K08524]
* RXRG (116492211): retinoic acid receptor RXR-gamma [K08526]
* ADIPOQ (116492347): adiponectin [K07296]
* ADIPOR2 (116489006): adiponectin receptor protein 2 [K07297]
* ADIPOR1 (116498821): adiponectin receptor protein 1 [K07297]
* APPL1 (116493000): DCC-interacting protein 13-alpha [K08733]
* STK11 (116498971): serine/threonine-protein kinase STK11 [K07298; EC 2.7.11.1]
* CAMKK2 (116495973): calcium/calmodulin-dependent protein kinase kinase 2 isoform X1 [K07359; EC 2.7.11.17]
* PRKAA2 (116492219): 5'-AMP-activated protein kinase catalytic subunit alpha-2 [K07198; EC 2.7.11.31]
* PRKAA1 (116500605): 5'-AMP-activated protein kinase catalytic subunit alpha-1 [K07198; EC 2.7.11.31]
* PRKAB2 (116491946): 5'-AMP-activated protein kinase subunit beta-2 isoform X1 [K07199]
* PRKAB1 (116496284): 5'-AMP-activated protein kinase subunit beta-1 [K07199]
* PRKAG1 (116499919): 5'-AMP-activated protein kinase subunit gamma-1 isoform X1 [K07200]
* PRKAG2 (116485518): 5'-AMP-activated protein kinase subunit gamma-2 isoform X1 [K07200]
* PRKAG3 (116490906): 5'-AMP-activated protein kinase subunit gamma-3 isoform X1 [K07200]
* ACACB (116496348): acetyl-CoA carboxylase 2 [K01946; EC 6.4.1.2, 6.3.4.14, 2.1.3.15]
* CPT1A (116489430): carnitine O-palmitoyltransferase 1, liver isoform [K08765; EC 2.3.1.21]
* SLC2A1 (116497695): solute carrier family 2, facilitated glucose transporter member 1 [K07299]

## Compounds on the reference map, across all species
Acyl-CoA; Calcium cation; Malonyl-CoA; Fatty acid; Diacylglycerol; N-Acylsphingosine; Long-chain fatty acid; 9-cis-Retinoic acid

Name of this pathway: Adipocytokine signaling pathway - Aythya fuligula (tufted duck)
KEGG pathway aful04920
Class: Organismal Systems > Endocrine system

Increased adipocyte volume and number are positively correlated with leptin production, and negatively correlated with production of adiponectin. Leptin is an important regulator of energy intake and metabolic rate primarily by acting at hypothalamic nuclei. Leptin exerts its anorectic effects by modulating the levels of neuropeptides such as NPY, AGRP, and alpha-MSH. This leptin action is through the JAK kinase, STAT3 phosphorylation, and nuclear transcriptional effect. Adiponectin lowers plasma glucose and FFAs. These effects are partly accounted for by adiponectin-induced AMPK activation, which in turn stimulates skeletal muscle fatty acid oxidation and glucose uptake. Furthermore, activation of AMPK by adiponectin suppresses endogenous glucose production, concomitantly with inhibition of PEPCK and G6Pase expression. The proinflammatory cytokine TNFalpha has been implicated as a link between obesity and insulin resistance. TNFalpha interferes with early steps of insulin signaling. Several data have shown that TNFalpha inhibits IRS1 tyrosine phosphorylation by promoting its serine phosphorylation. Among the serine/threonine kinases activated by TNFalpha, JNK, mTOR and IKK have been shown to be involved in this phosphorylation.

## Related pathways
* MAPK signaling pathway; Insulin signaling pathway
